One subsystem of EMBL GEMs Bariatricus massiliensis AT12, a genome-scale metabolic model of Bariatricus massiliensis AT12: 41 reactions and 22 genes.
The model file names no subsystems; reactions are grouped by the subsystem or pathway that their identifiers have in BiGG, VMH, KEGG or MetaCyc, so a group may be only a fragment of its pathway.

1. 4 aminobutyrate reversible transport in via proton symport
   4-Aminobutanoate [extracellular space] + H+ [extracellular space] <=> 4-Aminobutanoate [cytosol] + H+ [cytosol]

2. Acetoacetate transport via proton symport
   Acetoacetate [extracellular space] + H+ [extracellular space] <=> Acetoacetate [cytosol] + H+ [cytosol]
   Genes: WP_082891711.1

3. Acetaldehyde reversible transport
   Acetaldehyde [extracellular space] <=> Acetaldehyde [cytosol]
   Genes: none (spontaneous)

4. L alanine reversible transport via proton symport
   L-Alanine [extracellular space] + H+ [extracellular space] <=> L-Alanine [cytosol] + H+ [cytosol]
   Genes: WP_066730808.1 or WP_066732475.1 or WP_066735925.1

5. Alanine-Sodium symporter
   L-Alanine [extracellular space] + Sodium [extracellular space] => L-Alanine [cytosol] + Sodium [cytosol]
   Genes: WP_066735925.1

6. L arganine reversible transport via proton symport
   L-Arginine [extracellular space] + H+ [extracellular space] => L-Arginine [cytosol] + H+ [cytosol]
   Genes: WP_082891787.1

7. ARGtiDF
   L-Arginine [extracellular space] <=> L-Arginine [cytosol]
   Genes: WP_066733167.1

8. Aspartate transport via proton symport (2 H)
   L-Aspartate [extracellular space] + 2 H+ [extracellular space] => L-Aspartate [cytosol] + 2 H+ [cytosol]
   Genes: WP_066733710.1

9. Butyrate transport via proton symport, reversible
   Butyrate (n-C4:0) [extracellular space] + H+ [extracellular space] <=> Butyrate (n-C4:0) [cytosol] + H+ [cytosol]
   Genes: WP_082891711.1

10. Benzoate transport (diffusion)
   Benzoate [extracellular space] <=> Benzoate [cytosol]
   Genes: none (spontaneous)

11. Lysine/Cadaverine antiporter
   1,5-Diaminopentane [cytosol] + H+ [extracellular space] + L-Lysine [extracellular space] => H+ [cytosol] + L-Lysine [cytosol] + 1,5-Diaminopentane [extracellular space]

12. LYStiDF
   L-Lysine [extracellular space] <=> L-Lysine [cytosol]
   Genes: WP_066733167.1

13. Choline transport via proton symport
   Choline [extracellular space] + H+ [extracellular space] <=> Choline [cytosol] + H+ [cytosol]

14. CO2 transporter via diffusion
   CO2 [extracellular space] <=> CO2 [cytosol]
   Genes: none (spontaneous)

15. D lactate transport via proton symport
   H+ [extracellular space] + D-Lactate [extracellular space] <=> H+ [cytosol] + D-Lactate [cytosol]
   Genes: WP_066730643.1 or WP_066735131.1

16. Deoxyribose transport via ABC system
   ATP [cytosol] + H2O [cytosol] + Deoxyribose [extracellular space] => ADP [cytosol] + H+ [cytosol] + Phosphate [cytosol] + Deoxyribose [cytosol]
   Genes: WP_066732962.1 and WP_066734794.1 and WP_066735168.1 and WP_066736284.1

17. Ethanolamine transport via diffusion  extracellular
   Ethanolamine [extracellular space] <=> Ethanolamine [cytosol]

18. L-fucose transport via proton symport
   L-Fucose [extracellular space] + H+ [extracellular space] <=> L-Fucose [cytosol] + H+ [cytosol]

19. Fumarate transport via proton symport (2 H)
   Fumarate [extracellular space] + 2 H+ [extracellular space] => Fumarate [cytosol] + 2 H+ [cytosol]
   Genes: WP_066733710.1

20. Glycolate transport via proton symport, reversible
   Glycolate [extracellular space] + H+ [extracellular space] <=> Glycolate [cytosol] + H+ [cytosol]
   Genes: WP_066735131.1

21. Glycine reversible transport via proton symport
   Glycine [extracellular space] + H+ [extracellular space] <=> Glycine [cytosol] + H+ [cytosol]
   Genes: WP_066732475.1 or WP_066735925.1

22. Guanine reversible transport via proton symport
   Guanine [extracellular space] + H+ [extracellular space] => Guanine [cytosol] + H+ [cytosol]
   Genes: WP_066735633.1

23. H2O transport via diffusion
   H2O [extracellular space] <=> H2O [cytosol]
   Genes: WP_066738091.1 (can also be spontaneous)

24. H2St
   Hydrogen sulfide [extracellular space] <=> Hydrogen sulfide [cytosol]
   Genes: none (spontaneous)

25. Hypoxanthine reversible transport via proton symport
   H+ [extracellular space] + Hypoxanthine [extracellular space] => H+ [cytosol] + Hypoxanthine [cytosol]
   Genes: WP_066735633.1

26. L-idonate transport via proton symport, reversible, EC 3.6.3
   H+ [extracellular space] + L-Idonate [extracellular space] <=> H+ [cytosol] + L-Idonate [cytosol]

27. Potassium reversible transport  via proton symport
   H+ [extracellular space] + Potassium [extracellular space] => H+ [cytosol] + Potassium [cytosol]
   Genes: WP_066733324.1

28. Lactose transport via proton symport
   H+ [extracellular space] + Lactose [extracellular space] <=> H+ [cytosol] + Lactose [cytosol]

29. L lactate reversible transport via proton symport
   H+ [extracellular space] + L-Lactate [extracellular space] <=> H+ [cytosol] + L-Lactate [cytosol]
   Genes: WP_066735131.1

30. Malate transport via proton symport (2 H)
   2 H+ [extracellular space] + L-Malate [extracellular space] => 2 H+ [cytosol] + L-Malate [cytosol]
   Genes: WP_066733710.1

31. Sodium proton antiporter  HNA is 11
   Sodium [cytosol] + H+ [extracellular space] => H+ [cytosol] + Sodium [extracellular space]
   Genes: WP_066733345.1 or WP_066736170.1 or WP_074017807.1

32. Ammonia reversible transport
   Ammonium [extracellular space] <=> Ammonium [cytosol]
   Genes: WP_066733478.1 (can also be spontaneous)

33. O2 transport  diffusion
   O2 [extracellular space] <=> O2 [cytosol]
   Genes: none (spontaneous)

34. Ornithine transport via diffusion
   Ornithine [extracellular space] <=> Ornithine [cytosol]
   Genes: WP_066733167.1

35. Pantothenate reversible transport via proton symport
   H+ [extracellular space] + (R)-Pantothenate [extracellular space] <=> H+ [cytosol] + (R)-Pantothenate [cytosol]

36. L proline reversible transport via proton symport
   H+ [extracellular space] + L-Proline [extracellular space] <=> H+ [cytosol] + L-Proline [cytosol]
   Genes: WP_066731984.1

37. Na+/Proline-L symporter
   Sodium [extracellular space] + L-Proline [extracellular space] => Sodium [cytosol] + L-Proline [cytosol]
   Genes: WP_066731984.1

38. SO4t4 2
   2 Sodium [extracellular space] + Sulfate [extracellular space] => 2 Sodium [cytosol] + Sulfate [cytosol]
   Genes: WP_066731446.1

39. Succinate transport via proton symport (2 H)
   2 H+ [extracellular space] + Succinate [extracellular space] => 2 H+ [cytosol] + Succinate [cytosol]
   Genes: WP_066733710.1

40. Succinate transport via proton symport
   H+ [extracellular space] + Succinate [extracellular space] <=> H+ [cytosol] + Succinate [cytosol]
   Genes: WP_066733710.1

41. Xanthine reversible transport
   Xanthine [extracellular space] <=> Xanthine [cytosol]

Genes: WP_082891711.1, WP_066730808.1, WP_066732475.1, WP_066735925.1, WP_082891787.1, WP_066733167.1, WP_066733710.1, WP_066730643.1, WP_066735131.1, WP_066732962.1, WP_066734794.1, WP_066735168.1, WP_066736284.1, WP_066735633.1, WP_066738091.1, WP_066733324.1, WP_066733345.1, WP_066736170.1, WP_074017807.1, WP_066733478.1, WP_066731984.1, WP_066731446.1

Subsystem: Transport, extracellular